Methylglyoxal degradation in Endobacterium cereale

Class: Secondary metabolite metabolism. Proteins placed by automatic annotation (unreviewed entries).

Sub-pathway: (R)-lactate from methylglyoxal
Step 2 of 2: hydroxyacylglutathione hydrolase (EC 3.1.2.6). Genes: gloB (GAO09_17465, A0A6A8AD58)
  an S-(2-hydroxyacyl)glutathione + H2O = a 2-hydroxy carboxylate + glutathione + H(+) [RHEA:21864]

Not placed at a step:
Other members. Genes: gloA (GAO09_05685, A0A6A8A3P0)
